Nitrate reduction (assimilation) in Phyllobacterium sophorae

Class: Nitrogen metabolism. Proteins placed by automatic annotation (unreviewed entries).

Other members. Genes: CU103_26260 (A0A2P7AY64)
